RNA biosynthesis (part 1 of 2)
Asparagus officinalis, MapMan bin assignment (PLAZA 5.0)

Identifier: 15
Child terms with annotated genes: RNA biosynthesis > DNA-dependent RNA polymerase (Pol) complexes (25); RNA biosynthesis > RNA polymerase I-dependent transcription (14); RNA biosynthesis > RNA polymerase II-dependent transcription (185); RNA biosynthesis > RNA polymerase III-dependent transcription (25); RNA biosynthesis > transcriptional regulation (1182); RNA biosynthesis > organelle machinery (72)

RNA biosynthesis > DNA-dependent RNA polymerase (Pol) complexes (25):
- evm.TU.AsparagusV1_01.1212.V1.1
- evm.TU.AsparagusV1_01.2840.V1.1
- evm.TU.AsparagusV1_01.2952.V1.1
- evm.TU.AsparagusV1_01.3186.V1.1
- evm.TU.AsparagusV1_01.3525.V1.1
- evm.TU.AsparagusV1_02.1950.V1.1
- evm.TU.AsparagusV1_02.506.V1.1
- evm.TU.AsparagusV1_02.995.V1.1
- evm.TU.AsparagusV1_03.117.V1.1
- evm.TU.AsparagusV1_03.2708.V1.1
- evm.TU.AsparagusV1_03.2770.V1.1
- evm.TU.AsparagusV1_03.417.V1.1
- evm.TU.AsparagusV1_04.2991.V1.1
- evm.TU.AsparagusV1_04.3324.V1.1
- evm.TU.AsparagusV1_04.3365.V1.1
- evm.TU.AsparagusV1_04.3484.V1.1
- evm.TU.AsparagusV1_05.3246.V1.1
- evm.TU.AsparagusV1_06.200.V1.1
- evm.TU.AsparagusV1_07.1236.V1.1
- evm.TU.AsparagusV1_07.3648.V1.1
- evm.TU.AsparagusV1_08.2587.V1.1
- evm.TU.AsparagusV1_08.3202.V1.1
- evm.TU.AsparagusV1_09.298.V1.1
- evm.TU.AsparagusV1_10.1089.V1.1
- evm.TU.AsparagusV1_Unassigned.388.V1.1

RNA biosynthesis > RNA polymerase I-dependent transcription (14):
evm.TU.AsparagusV1_03.1401.V1.1, evm.TU.AsparagusV1_04.328.V1.1, evm.TU.AsparagusV1_05.3107.V1.1, evm.TU.AsparagusV1_05.463.V1.1, evm.TU.AsparagusV1_07.3067.V1.1, evm.TU.AsparagusV1_07.3467.V1.1, evm.TU.AsparagusV1_08.1188.V1.1, evm.TU.AsparagusV1_09.1508.V1.1, evm.TU.AsparagusV1_10.378.V1.1, evm.TU.AsparagusV1_10.379.V1.1, evm.TU.AsparagusV1_10.380.V1.1, evm.TU.AsparagusV1_10.934.V1.1, evm.TU.AsparagusV1_10.990.V1.1, evm.TU.AsparagusV1_Unassigned.699.V1.1

RNA biosynthesis > RNA polymerase II-dependent transcription (185):
evm.TU.AsparagusV1_01.1317.V1.1, evm.TU.AsparagusV1_01.1720.V1.1, evm.TU.AsparagusV1_01.1827.V1.1, evm.TU.AsparagusV1_01.191.V1.1, evm.TU.AsparagusV1_01.2291.V1.1, evm.TU.AsparagusV1_01.2450.V1.1, evm.TU.AsparagusV1_01.257.V1.1, evm.TU.AsparagusV1_01.3099.V1.1, evm.TU.AsparagusV1_01.3296.V1.1, evm.TU.AsparagusV1_01.3449.V1.1, evm.TU.AsparagusV1_01.441.V1.1, evm.TU.AsparagusV1_01.445.V1.1, evm.TU.AsparagusV1_01.474.V1.1, evm.TU.AsparagusV1_01.523.V1.1, evm.TU.AsparagusV1_01.659.V1.1, evm.TU.AsparagusV1_01.723.V1.1, evm.TU.AsparagusV1_01.725.V1.1, evm.TU.AsparagusV1_01.83.V1.1, evm.TU.AsparagusV1_02.108.V1.1, evm.TU.AsparagusV1_02.1333.V1.1, evm.TU.AsparagusV1_02.1624.V1.1, evm.TU.AsparagusV1_02.1897.V1.1, evm.TU.AsparagusV1_02.1919.V1.1, evm.TU.AsparagusV1_02.1954.V1.1, evm.TU.AsparagusV1_02.1955.V1.1,
evm.TU.AsparagusV1_02.196.V1.1, evm.TU.AsparagusV1_02.2033.V1.1, evm.TU.AsparagusV1_02.2179.V1.1, evm.TU.AsparagusV1_02.541.V1.1, evm.TU.AsparagusV1_02.646.V1.1, evm.TU.AsparagusV1_02.801.V1.1, evm.TU.AsparagusV1_02.834.V1.1, evm.TU.AsparagusV1_02.907.V1.1, evm.TU.AsparagusV1_02.962.V1.1, evm.TU.AsparagusV1_03.1235.V1.1, evm.TU.AsparagusV1_03.1352.V1.1, evm.TU.AsparagusV1_03.1470.V1.1, evm.TU.AsparagusV1_03.1535.V1.1, evm.TU.AsparagusV1_03.1794.V1.1, evm.TU.AsparagusV1_03.1806.V1.1, evm.TU.AsparagusV1_03.199.V1.1, evm.TU.AsparagusV1_03.203.V1.1, evm.TU.AsparagusV1_03.2085.V1.1, evm.TU.AsparagusV1_03.226.V1.1, evm.TU.AsparagusV1_03.2429.V1.1, evm.TU.AsparagusV1_03.2694.V1.1, evm.TU.AsparagusV1_03.2999.V1.1, evm.TU.AsparagusV1_03.3042.V1.1, evm.TU.AsparagusV1_03.3043.V1.1, evm.TU.AsparagusV1_03.3130.V1.1,
evm.TU.AsparagusV1_03.3153.V1.1, evm.TU.AsparagusV1_03.491.V1.1, evm.TU.AsparagusV1_03.518.V1.1, evm.TU.AsparagusV1_03.610.V1.1, evm.TU.AsparagusV1_03.712.V1.1, evm.TU.AsparagusV1_03.764.V1.1, evm.TU.AsparagusV1_03.816.V1.1, evm.TU.AsparagusV1_04.1057.V1.1, evm.TU.AsparagusV1_04.1151.V1.1, evm.TU.AsparagusV1_04.1296.V1.1, evm.TU.AsparagusV1_04.1457.V1.1, evm.TU.AsparagusV1_04.1770.V1.1, evm.TU.AsparagusV1_04.1981.V1.1, evm.TU.AsparagusV1_04.218.V1.1, evm.TU.AsparagusV1_04.2223.V1.1, evm.TU.AsparagusV1_04.2224.V1.1, evm.TU.AsparagusV1_04.2469.V1.1, evm.TU.AsparagusV1_04.271.V1.1, evm.TU.AsparagusV1_04.295.V1.1, evm.TU.AsparagusV1_04.296.V1.1, evm.TU.AsparagusV1_04.3328.V1.1, evm.TU.AsparagusV1_04.3354.V1.1, evm.TU.AsparagusV1_04.3498.V1.1, evm.TU.AsparagusV1_04.391.V1.1, evm.TU.AsparagusV1_04.931.V1.1,
evm.TU.AsparagusV1_05.1030.V1.1, evm.TU.AsparagusV1_05.1561.V1.1, evm.TU.AsparagusV1_05.172.V1.1, evm.TU.AsparagusV1_05.173.V1.1, evm.TU.AsparagusV1_05.1918.V1.1, evm.TU.AsparagusV1_05.1935.V1.1, evm.TU.AsparagusV1_05.2103.V1.1, evm.TU.AsparagusV1_05.2440.V1.1, evm.TU.AsparagusV1_05.2603.V1.1, evm.TU.AsparagusV1_05.281.V1.1, evm.TU.AsparagusV1_05.292.V1.1, evm.TU.AsparagusV1_05.2955.V1.1, evm.TU.AsparagusV1_05.3077.V1.1, evm.TU.AsparagusV1_05.3146.V1.1, evm.TU.AsparagusV1_05.3206.V1.1, evm.TU.AsparagusV1_05.3372.V1.1, evm.TU.AsparagusV1_05.3426.V1.1, evm.TU.AsparagusV1_05.3500.V1.1, evm.TU.AsparagusV1_05.3540.V1.1, evm.TU.AsparagusV1_05.376.V1.1, evm.TU.AsparagusV1_05.416.V1.1, evm.TU.AsparagusV1_05.559.V1.1, evm.TU.AsparagusV1_05.590.V1.1, evm.TU.AsparagusV1_05.591.V1.1, evm.TU.AsparagusV1_05.769.V1.1,
evm.TU.AsparagusV1_05.78.V1.1, evm.TU.AsparagusV1_05.811.V1.1, evm.TU.AsparagusV1_06.1010.V1.1, evm.TU.AsparagusV1_06.1022.V1.1, evm.TU.AsparagusV1_06.1023.V1.1, evm.TU.AsparagusV1_06.1031.V1.1, evm.TU.AsparagusV1_06.1112.V1.1, evm.TU.AsparagusV1_06.1395.V1.1, evm.TU.AsparagusV1_06.2021.V1.1, evm.TU.AsparagusV1_06.358.V1.1, evm.TU.AsparagusV1_06.521.V1.1, evm.TU.AsparagusV1_06.660.V1.1, evm.TU.AsparagusV1_06.747.V1.1, evm.TU.AsparagusV1_06.748.V1.1, evm.TU.AsparagusV1_06.846.V1.1, evm.TU.AsparagusV1_06.855.V1.1, evm.TU.AsparagusV1_06.871.V1.1, evm.TU.AsparagusV1_06.975.V1.1, evm.TU.AsparagusV1_06.976.V1.1, evm.TU.AsparagusV1_07.1150.V1.1, evm.TU.AsparagusV1_07.1292.V1.1, evm.TU.AsparagusV1_07.1540.V1.1, evm.TU.AsparagusV1_07.1591.V1.1, evm.TU.AsparagusV1_07.176.V1.1, evm.TU.AsparagusV1_07.177.V1.1,
evm.TU.AsparagusV1_07.1796.V1.1, evm.TU.AsparagusV1_07.1902.V1.1, evm.TU.AsparagusV1_07.1929.V1.1, evm.TU.AsparagusV1_07.2010.V1.1, evm.TU.AsparagusV1_07.2088.V1.1, evm.TU.AsparagusV1_07.2126.V1.1, evm.TU.AsparagusV1_07.2567.V1.1, evm.TU.AsparagusV1_07.259.V1.1, evm.TU.AsparagusV1_07.27.V1.1, evm.TU.AsparagusV1_07.2934.V1.1, evm.TU.AsparagusV1_07.2975.V1.1, evm.TU.AsparagusV1_07.3061.V1.1, evm.TU.AsparagusV1_07.3325.V1.1, evm.TU.AsparagusV1_07.3740.V1.1, evm.TU.AsparagusV1_07.3745.V1.1, evm.TU.AsparagusV1_07.381.V1.1, evm.TU.AsparagusV1_07.432.V1.1, evm.TU.AsparagusV1_07.530.V1.1, evm.TU.AsparagusV1_07.677.V1.1, evm.TU.AsparagusV1_07.804.V1.1, evm.TU.AsparagusV1_07.87.V1.1, evm.TU.AsparagusV1_07.934.V1.1, evm.TU.AsparagusV1_08.1284.V1.1, evm.TU.AsparagusV1_08.1577.V1.1, evm.TU.AsparagusV1_08.198.V1.1,
evm.TU.AsparagusV1_08.2030.V1.1, evm.TU.AsparagusV1_08.2213.V1.1, evm.TU.AsparagusV1_08.2733.V1.1, evm.TU.AsparagusV1_08.2743.V1.1, evm.TU.AsparagusV1_08.2941.V1.1, evm.TU.AsparagusV1_08.30.V1.1, evm.TU.AsparagusV1_08.3040.V1.1, evm.TU.AsparagusV1_08.3180.V1.1, evm.TU.AsparagusV1_08.3198.V1.1, evm.TU.AsparagusV1_08.3386.V1.1, evm.TU.AsparagusV1_08.3553.V1.1, evm.TU.AsparagusV1_08.411.V1.1, evm.TU.AsparagusV1_08.494.V1.1, evm.TU.AsparagusV1_08.513.V1.1, evm.TU.AsparagusV1_08.700.V1.1, evm.TU.AsparagusV1_08.717.V1.1, evm.TU.AsparagusV1_09.374.V1.1, evm.TU.AsparagusV1_09.41.V1.1, evm.TU.AsparagusV1_09.98.V1.1, evm.TU.AsparagusV1_10.1047.V1.1, evm.TU.AsparagusV1_10.1133.V1.1, evm.TU.AsparagusV1_10.1236.V1.1, evm.TU.AsparagusV1_10.126.V1.1, evm.TU.AsparagusV1_10.1336.V1.1, evm.TU.AsparagusV1_10.1573.V1.1,
evm.TU.AsparagusV1_10.1621.V1.1, evm.TU.AsparagusV1_10.1858.V1.1, evm.TU.AsparagusV1_10.487.V1.1, evm.TU.AsparagusV1_10.502.V1.1, evm.TU.AsparagusV1_10.570.V1.1, evm.TU.AsparagusV1_10.864.V1.1, evm.TU.AsparagusV1_Unassigned.1201.V1.1, evm.TU.AsparagusV1_Unassigned.17.V1.1, evm.TU.AsparagusV1_Unassigned.210.V1.1, evm.TU.AsparagusV1_Unassigned.73.V1.1

RNA biosynthesis > RNA polymerase III-dependent transcription (25):
evm.TU.AsparagusV1_01.139.V1.1 evm.TU.AsparagusV1_01.2725.V1.1 evm.TU.AsparagusV1_01.2961.V1.1 evm.TU.AsparagusV1_01.3311.V1.1 evm.TU.AsparagusV1_01.657.V1.1 evm.TU.AsparagusV1_01.658.V1.1 evm.TU.AsparagusV1_02.303.V1.1 evm.TU.AsparagusV1_02.674.V1.1 evm.TU.AsparagusV1_03.1495.V1.1 evm.TU.AsparagusV1_03.491.V1.1 evm.TU.AsparagusV1_04.2576.V1.1 evm.TU.AsparagusV1_04.3451.V1.1 evm.TU.AsparagusV1_05.1965.V1.1 evm.TU.AsparagusV1_05.3249.V1.1 evm.TU.AsparagusV1_05.3250.V1.1 evm.TU.AsparagusV1_05.601.V1.1 evm.TU.AsparagusV1_06.279.V1.1 evm.TU.AsparagusV1_07.3325.V1.1 evm.TU.AsparagusV1_08.2765.V1.1 evm.TU.AsparagusV1_08.2766.V1.1 evm.TU.AsparagusV1_08.3379.V1.1 evm.TU.AsparagusV1_09.1360.V1.1 evm.TU.AsparagusV1_09.404.V1.1 evm.TU.AsparagusV1_09.475.V1.1 evm.TU.AsparagusV1_09.721.V1.1

RNA biosynthesis > transcriptional regulation (1182):
evm.TU.AsparagusV1_01.1007.V1.1, evm.TU.AsparagusV1_01.1050.V1.1, evm.TU.AsparagusV1_01.106.V1.1, evm.TU.AsparagusV1_01.1131.V1.1, evm.TU.AsparagusV1_01.1155.V1.1, evm.TU.AsparagusV1_01.12.V1.1, evm.TU.AsparagusV1_01.1238.V1.1, evm.TU.AsparagusV1_01.1251.V1.1, evm.TU.AsparagusV1_01.1267.V1.1, evm.TU.AsparagusV1_01.1278.V1.1, evm.TU.AsparagusV1_01.131.V1.1, evm.TU.AsparagusV1_01.1318.V1.1, evm.TU.AsparagusV1_01.137.V1.1, evm.TU.AsparagusV1_01.1387.V1.1, evm.TU.AsparagusV1_01.1391.V1.1, evm.TU.AsparagusV1_01.1392.V1.1, evm.TU.AsparagusV1_01.1410.V1.1, evm.TU.AsparagusV1_01.1424.V1.1, evm.TU.AsparagusV1_01.1427.V1.1, evm.TU.AsparagusV1_01.1429.V1.1, evm.TU.AsparagusV1_01.1454.V1.1, evm.TU.AsparagusV1_01.1472.V1.1, evm.TU.AsparagusV1_01.1498.V1.1, evm.TU.AsparagusV1_01.1540.V1.1, evm.TU.AsparagusV1_01.1554.V1.1,
evm.TU.AsparagusV1_01.1555.V1.1, evm.TU.AsparagusV1_01.1575.V1.1, evm.TU.AsparagusV1_01.1610.V1.1, evm.TU.AsparagusV1_01.162.V1.1, evm.TU.AsparagusV1_01.1639.V1.1, evm.TU.AsparagusV1_01.1700.V1.1, evm.TU.AsparagusV1_01.1739.V1.1, evm.TU.AsparagusV1_01.1764.V1.1, evm.TU.AsparagusV1_01.1784.V1.1, evm.TU.AsparagusV1_01.1829.V1.1, evm.TU.AsparagusV1_01.1853.V1.1, evm.TU.AsparagusV1_01.1945.V1.1, evm.TU.AsparagusV1_01.1948.V1.1, evm.TU.AsparagusV1_01.1957.V1.1, evm.TU.AsparagusV1_01.196.V1.1, evm.TU.AsparagusV1_01.1976.V1.1, evm.TU.AsparagusV1_01.1989.V1.1, evm.TU.AsparagusV1_01.2034.V1.1, evm.TU.AsparagusV1_01.2036.V1.1, evm.TU.AsparagusV1_01.205.V1.1, evm.TU.AsparagusV1_01.2060.V1.1, evm.TU.AsparagusV1_01.2080.V1.1, evm.TU.AsparagusV1_01.2093.V1.1, evm.TU.AsparagusV1_01.2112.V1.1, evm.TU.AsparagusV1_01.2113.V1.1,
evm.TU.AsparagusV1_01.2131.V1.1, evm.TU.AsparagusV1_01.2154.V1.1, evm.TU.AsparagusV1_01.2180.V1.1, evm.TU.AsparagusV1_01.2194.V1.1, evm.TU.AsparagusV1_01.2203.V1.1, evm.TU.AsparagusV1_01.221.V1.1, evm.TU.AsparagusV1_01.2223.V1.1, evm.TU.AsparagusV1_01.2240.V1.1, evm.TU.AsparagusV1_01.2248.V1.1, evm.TU.AsparagusV1_01.2261.V1.1, evm.TU.AsparagusV1_01.2272.V1.1, evm.TU.AsparagusV1_01.2285.V1.1, evm.TU.AsparagusV1_01.2344.V1.1, evm.TU.AsparagusV1_01.235.V1.1, evm.TU.AsparagusV1_01.2367.V1.1, evm.TU.AsparagusV1_01.2373.V1.1, evm.TU.AsparagusV1_01.2377.V1.1, evm.TU.AsparagusV1_01.240.V1.1, evm.TU.AsparagusV1_01.243.V1.1, evm.TU.AsparagusV1_01.2431.V1.1, evm.TU.AsparagusV1_01.2513.V1.1, evm.TU.AsparagusV1_01.2532.V1.1, evm.TU.AsparagusV1_01.2533.V1.1, evm.TU.AsparagusV1_01.2536.V1.1, evm.TU.AsparagusV1_01.2554.V1.1,
evm.TU.AsparagusV1_01.2626.V1.1, evm.TU.AsparagusV1_01.2664.V1.1, evm.TU.AsparagusV1_01.2676.V1.1, evm.TU.AsparagusV1_01.2686.V1.1, evm.TU.AsparagusV1_01.2697.V1.1, evm.TU.AsparagusV1_01.2703.V1.1, evm.TU.AsparagusV1_01.2723.V1.1, evm.TU.AsparagusV1_01.2737.V1.1, evm.TU.AsparagusV1_01.2739.V1.1, evm.TU.AsparagusV1_01.2740.V1.1, evm.TU.AsparagusV1_01.2745.V1.1, evm.TU.AsparagusV1_01.2787.V1.1, evm.TU.AsparagusV1_01.2850.V1.1, evm.TU.AsparagusV1_01.2873.V1.1, evm.TU.AsparagusV1_01.289.V1.1, evm.TU.AsparagusV1_01.2944.V1.1, evm.TU.AsparagusV1_01.2949.V1.1, evm.TU.AsparagusV1_01.2950.V1.1, evm.TU.AsparagusV1_01.2986.V1.1, evm.TU.AsparagusV1_01.2987.V1.1, evm.TU.AsparagusV1_01.3001.V1.1, evm.TU.AsparagusV1_01.3073.V1.1, evm.TU.AsparagusV1_01.3080.V1.1, evm.TU.AsparagusV1_01.3136.V1.1, evm.TU.AsparagusV1_01.3169.V1.1,
evm.TU.AsparagusV1_01.318.V1.1, evm.TU.AsparagusV1_01.319.V1.1, evm.TU.AsparagusV1_01.3190.V1.1, evm.TU.AsparagusV1_01.3276.V1.1, evm.TU.AsparagusV1_01.3309.V1.1, evm.TU.AsparagusV1_01.3328.V1.1, evm.TU.AsparagusV1_01.3339.V1.1, evm.TU.AsparagusV1_01.3344.V1.1, evm.TU.AsparagusV1_01.3355.V1.1, evm.TU.AsparagusV1_01.3362.V1.1, evm.TU.AsparagusV1_01.3372.V1.1, evm.TU.AsparagusV1_01.3437.V1.1, evm.TU.AsparagusV1_01.3443.V1.1, evm.TU.AsparagusV1_01.3458.V1.1, evm.TU.AsparagusV1_01.3476.V1.1, evm.TU.AsparagusV1_01.3503.V1.1, evm.TU.AsparagusV1_01.3515.V1.1, evm.TU.AsparagusV1_01.3516.V1.1, evm.TU.AsparagusV1_01.3533.V1.1, evm.TU.AsparagusV1_01.3544.V1.1, evm.TU.AsparagusV1_01.3559.V1.1, evm.TU.AsparagusV1_01.3572.V1.1, evm.TU.AsparagusV1_01.3601.V1.1, evm.TU.AsparagusV1_01.3638.V1.1, evm.TU.AsparagusV1_01.3639.V1.1,
evm.TU.AsparagusV1_01.376.V1.1, evm.TU.AsparagusV1_01.40.V1.1, evm.TU.AsparagusV1_01.405.V1.1, evm.TU.AsparagusV1_01.427.V1.1, evm.TU.AsparagusV1_01.444.V1.1, evm.TU.AsparagusV1_01.450.V1.1, evm.TU.AsparagusV1_01.455.V1.1, evm.TU.AsparagusV1_01.465.V1.1, evm.TU.AsparagusV1_01.505.V1.1, evm.TU.AsparagusV1_01.516.V1.1, evm.TU.AsparagusV1_01.529.V1.1, evm.TU.AsparagusV1_01.54.V1.1, evm.TU.AsparagusV1_01.55.V1.1, evm.TU.AsparagusV1_01.564.V1.1, evm.TU.AsparagusV1_01.569.V1.1, evm.TU.AsparagusV1_01.579.V1.1, evm.TU.AsparagusV1_01.597.V1.1, evm.TU.AsparagusV1_01.600.V1.1, evm.TU.AsparagusV1_01.627.V1.1, evm.TU.AsparagusV1_01.628.V1.1, evm.TU.AsparagusV1_01.631.V1.1, evm.TU.AsparagusV1_01.635.V1.1, evm.TU.AsparagusV1_01.639.V1.1, evm.TU.AsparagusV1_01.645.V1.1, evm.TU.AsparagusV1_01.646.V1.1,
evm.TU.AsparagusV1_01.664.V1.1, evm.TU.AsparagusV1_01.665.V1.1, evm.TU.AsparagusV1_01.687.V1.1, evm.TU.AsparagusV1_01.763.V1.1, evm.TU.AsparagusV1_01.782.V1.1, evm.TU.AsparagusV1_01.79.V1.1, evm.TU.AsparagusV1_01.809.V1.1, evm.TU.AsparagusV1_01.828.V1.1, evm.TU.AsparagusV1_01.829.V1.1, evm.TU.AsparagusV1_01.887.V1.1, evm.TU.AsparagusV1_01.935.V1.1, evm.TU.AsparagusV1_01.95.V1.1, evm.TU.AsparagusV1_01.96.V1.1, evm.TU.AsparagusV1_01.963.V1.1, evm.TU.AsparagusV1_01.968.V1.1, evm.TU.AsparagusV1_01.983.V1.1, evm.TU.AsparagusV1_01.99.V1.1, evm.TU.AsparagusV1_02.1016.V1.1, evm.TU.AsparagusV1_02.1024.V1.1, evm.TU.AsparagusV1_02.1045.V1.1, evm.TU.AsparagusV1_02.1088.V1.1, evm.TU.AsparagusV1_02.1124.V1.1, evm.TU.AsparagusV1_02.1139.V1.1, evm.TU.AsparagusV1_02.1141.V1.1, evm.TU.AsparagusV1_02.1212.V1.1,
evm.TU.AsparagusV1_02.122.V1.1, evm.TU.AsparagusV1_02.124.V1.1, evm.TU.AsparagusV1_02.1240.V1.1, evm.TU.AsparagusV1_02.1241.V1.1, evm.TU.AsparagusV1_02.1250.V1.1, evm.TU.AsparagusV1_02.1281.V1.1, evm.TU.AsparagusV1_02.1286.V1.1, evm.TU.AsparagusV1_02.129.V1.1, evm.TU.AsparagusV1_02.1290.V1.1, evm.TU.AsparagusV1_02.1315.V1.1, evm.TU.AsparagusV1_02.1322.V1.1, evm.TU.AsparagusV1_02.1331.V1.1, evm.TU.AsparagusV1_02.1364.V1.1, evm.TU.AsparagusV1_02.1522.V1.1, evm.TU.AsparagusV1_02.1528.V1.1, evm.TU.AsparagusV1_02.1537.V1.1, evm.TU.AsparagusV1_02.1561.V1.1, evm.TU.AsparagusV1_02.1606.V1.1, evm.TU.AsparagusV1_02.1641.V1.1, evm.TU.AsparagusV1_02.1651.V1.1, evm.TU.AsparagusV1_02.1658.V1.1, evm.TU.AsparagusV1_02.1676.V1.1, evm.TU.AsparagusV1_02.1730.V1.1, evm.TU.AsparagusV1_02.1744.V1.1, evm.TU.AsparagusV1_02.176.V1.1,
evm.TU.AsparagusV1_02.1766.V1.1, evm.TU.AsparagusV1_02.1837.V1.1, evm.TU.AsparagusV1_02.1850.V1.1, evm.TU.AsparagusV1_02.1865.V1.1, evm.TU.AsparagusV1_02.1894.V1.1, evm.TU.AsparagusV1_02.1896.V1.1, evm.TU.AsparagusV1_02.1911.V1.1, evm.TU.AsparagusV1_02.1970.V1.1, evm.TU.AsparagusV1_02.1982.V1.1, evm.TU.AsparagusV1_02.2001.V1.1, evm.TU.AsparagusV1_02.2062.V1.1, evm.TU.AsparagusV1_02.21.V1.1, evm.TU.AsparagusV1_02.2105.V1.1, evm.TU.AsparagusV1_02.2106.V1.1, evm.TU.AsparagusV1_02.2174.V1.1, evm.TU.AsparagusV1_02.2189.V1.1, evm.TU.AsparagusV1_02.220.V1.1, evm.TU.AsparagusV1_02.2202.V1.1, evm.TU.AsparagusV1_02.2209.V1.1, evm.TU.AsparagusV1_02.2217.V1.1, evm.TU.AsparagusV1_02.2269.V1.1, evm.TU.AsparagusV1_02.2271.V1.1, evm.TU.AsparagusV1_02.2272.V1.1, evm.TU.AsparagusV1_02.232.V1.1, evm.TU.AsparagusV1_02.244.V1.1,
evm.TU.AsparagusV1_02.270.V1.1, evm.TU.AsparagusV1_02.272.V1.1, evm.TU.AsparagusV1_02.276.V1.1, evm.TU.AsparagusV1_02.281.V1.1, evm.TU.AsparagusV1_02.32.V1.1, evm.TU.AsparagusV1_02.328.V1.1, evm.TU.AsparagusV1_02.361.V1.1, evm.TU.AsparagusV1_02.380.V1.1, evm.TU.AsparagusV1_02.392.V1.1, evm.TU.AsparagusV1_02.42.V1.1, evm.TU.AsparagusV1_02.422.V1.1, evm.TU.AsparagusV1_02.425.V1.1, evm.TU.AsparagusV1_02.450.V1.1, evm.TU.AsparagusV1_02.451.V1.1, evm.TU.AsparagusV1_02.546.V1.1, evm.TU.AsparagusV1_02.557.V1.1, evm.TU.AsparagusV1_02.565.V1.1, evm.TU.AsparagusV1_02.583.V1.1, evm.TU.AsparagusV1_02.591.V1.1, evm.TU.AsparagusV1_02.618.V1.1, evm.TU.AsparagusV1_02.629.V1.1, evm.TU.AsparagusV1_02.636.V1.1, evm.TU.AsparagusV1_02.655.V1.1, evm.TU.AsparagusV1_02.664.V1.1, evm.TU.AsparagusV1_02.665.V1.1,
evm.TU.AsparagusV1_02.672.V1.1, evm.TU.AsparagusV1_02.686.V1.1, evm.TU.AsparagusV1_02.737.V1.1, evm.TU.AsparagusV1_02.743.V1.1, evm.TU.AsparagusV1_02.775.V1.1, evm.TU.AsparagusV1_02.783.V1.1, evm.TU.AsparagusV1_02.800.V1.1, evm.TU.AsparagusV1_02.896.V1.1, evm.TU.AsparagusV1_02.950.V1.1, evm.TU.AsparagusV1_02.959.V1.1, evm.TU.AsparagusV1_03.1001.V1.1, evm.TU.AsparagusV1_03.1002.V1.1, evm.TU.AsparagusV1_03.1038.V1.1, evm.TU.AsparagusV1_03.1044.V1.1, evm.TU.AsparagusV1_03.1057.V1.1, evm.TU.AsparagusV1_03.1059.V1.1, evm.TU.AsparagusV1_03.1074.V1.1, evm.TU.AsparagusV1_03.1090.V1.1, evm.TU.AsparagusV1_03.1140.V1.1, evm.TU.AsparagusV1_03.1149.V1.1, evm.TU.AsparagusV1_03.1157.V1.1, evm.TU.AsparagusV1_03.1160.V1.1, evm.TU.AsparagusV1_03.1178.V1.1, evm.TU.AsparagusV1_03.1207.V1.1, evm.TU.AsparagusV1_03.1208.V1.1,
evm.TU.AsparagusV1_03.1212.V1.1, evm.TU.AsparagusV1_03.1219.V1.1, evm.TU.AsparagusV1_03.1220.V1.1, evm.TU.AsparagusV1_03.1221.V1.1, evm.TU.AsparagusV1_03.1253.V1.1, evm.TU.AsparagusV1_03.1265.V1.1, evm.TU.AsparagusV1_03.1289.V1.1, evm.TU.AsparagusV1_03.129.V1.1, evm.TU.AsparagusV1_03.1292.V1.1, evm.TU.AsparagusV1_03.1398.V1.1, evm.TU.AsparagusV1_03.1407.V1.1, evm.TU.AsparagusV1_03.1425.V1.1, evm.TU.AsparagusV1_03.144.V1.1, evm.TU.AsparagusV1_03.1477.V1.1, evm.TU.AsparagusV1_03.1549.V1.1, evm.TU.AsparagusV1_03.1552.V1.1, evm.TU.AsparagusV1_03.1584.V1.1, evm.TU.AsparagusV1_03.1585.V1.1, evm.TU.AsparagusV1_03.1600.V1.1, evm.TU.AsparagusV1_03.1623.V1.1, evm.TU.AsparagusV1_03.1628.V1.1, evm.TU.AsparagusV1_03.1641.V1.1, evm.TU.AsparagusV1_03.1693.V1.1, evm.TU.AsparagusV1_03.1708.V1.1, evm.TU.AsparagusV1_03.1712.V1.1,
evm.TU.AsparagusV1_03.1713.V1.1, evm.TU.AsparagusV1_03.1735.V1.1, evm.TU.AsparagusV1_03.1769.V1.1, evm.TU.AsparagusV1_03.178.V1.1, evm.TU.AsparagusV1_03.180.V1.1, evm.TU.AsparagusV1_03.1808.V1.1, evm.TU.AsparagusV1_03.1814.V1.1, evm.TU.AsparagusV1_03.1839.V1.1, evm.TU.AsparagusV1_03.1873.V1.1, evm.TU.AsparagusV1_03.190.V1.1, evm.TU.AsparagusV1_03.1905.V1.1, evm.TU.AsparagusV1_03.1933.V1.1, evm.TU.AsparagusV1_03.1936.V1.1, evm.TU.AsparagusV1_03.20.V1.1, evm.TU.AsparagusV1_03.2012.V1.1, evm.TU.AsparagusV1_03.2014.V1.1, evm.TU.AsparagusV1_03.2023.V1.1, evm.TU.AsparagusV1_03.2048.V1.1, evm.TU.AsparagusV1_03.2049.V1.1, evm.TU.AsparagusV1_03.2133.V1.1, evm.TU.AsparagusV1_03.2136.V1.1, evm.TU.AsparagusV1_03.2139.V1.1, evm.TU.AsparagusV1_03.2178.V1.1, evm.TU.AsparagusV1_03.2235.V1.1, evm.TU.AsparagusV1_03.2245.V1.1,
evm.TU.AsparagusV1_03.2258.V1.1, evm.TU.AsparagusV1_03.2280.V1.1, evm.TU.AsparagusV1_03.231.V1.1, evm.TU.AsparagusV1_03.2325.V1.1, evm.TU.AsparagusV1_03.2339.V1.1, evm.TU.AsparagusV1_03.237.V1.1, evm.TU.AsparagusV1_03.2376.V1.1, evm.TU.AsparagusV1_03.2407.V1.1, evm.TU.AsparagusV1_03.2437.V1.1, evm.TU.AsparagusV1_03.2560.V1.1, evm.TU.AsparagusV1_03.2587.V1.1, evm.TU.AsparagusV1_03.2631.V1.1, evm.TU.AsparagusV1_03.2711.V1.1, evm.TU.AsparagusV1_03.2764.V1.1, evm.TU.AsparagusV1_03.2814.V1.1, evm.TU.AsparagusV1_03.2865.V1.1, evm.TU.AsparagusV1_03.2883.V1.1, evm.TU.AsparagusV1_03.2915.V1.1, evm.TU.AsparagusV1_03.2984.V1.1, evm.TU.AsparagusV1_03.2992.V1.1, evm.TU.AsparagusV1_03.30.V1.1, evm.TU.AsparagusV1_03.3069.V1.1, evm.TU.AsparagusV1_03.3122.V1.1, evm.TU.AsparagusV1_03.3138.V1.1, evm.TU.AsparagusV1_03.3177.V1.1,
evm.TU.AsparagusV1_03.3193.V1.1, evm.TU.AsparagusV1_03.3207.V1.1, evm.TU.AsparagusV1_03.3209.V1.1, evm.TU.AsparagusV1_03.3232.V1.1, evm.TU.AsparagusV1_03.330.V1.1, evm.TU.AsparagusV1_03.359.V1.1, evm.TU.AsparagusV1_03.36.V1.1, evm.TU.AsparagusV1_03.368.V1.1, evm.TU.AsparagusV1_03.383.V1.1, evm.TU.AsparagusV1_03.418.V1.1, evm.TU.AsparagusV1_03.43.V1.1, evm.TU.AsparagusV1_03.530.V1.1, evm.TU.AsparagusV1_03.586.V1.1, evm.TU.AsparagusV1_03.592.V1.1, evm.TU.AsparagusV1_03.596.V1.1, evm.TU.AsparagusV1_03.631.V1.1, evm.TU.AsparagusV1_03.642.V1.1, evm.TU.AsparagusV1_03.651.V1.1, evm.TU.AsparagusV1_03.658.V1.1, evm.TU.AsparagusV1_03.668.V1.1, evm.TU.AsparagusV1_03.68.V1.1, evm.TU.AsparagusV1_03.7.V1.1, evm.TU.AsparagusV1_03.73.V1.1, evm.TU.AsparagusV1_03.735.V1.1, evm.TU.AsparagusV1_03.743.V1.1,
evm.TU.AsparagusV1_03.758.V1.1, evm.TU.AsparagusV1_03.767.V1.1, evm.TU.AsparagusV1_03.768.V1.1, evm.TU.AsparagusV1_03.770.V1.1, evm.TU.AsparagusV1_03.772.V1.1, evm.TU.AsparagusV1_03.773.V1.1, evm.TU.AsparagusV1_03.776.V1.1, evm.TU.AsparagusV1_03.78.V1.1, evm.TU.AsparagusV1_03.786.V1.1, evm.TU.AsparagusV1_03.79.V1.1, evm.TU.AsparagusV1_03.793.V1.1, evm.TU.AsparagusV1_03.81.V1.1, evm.TU.AsparagusV1_03.863.V1.1, evm.TU.AsparagusV1_03.882.V1.1, evm.TU.AsparagusV1_03.899.V1.1, evm.TU.AsparagusV1_03.908.V1.1, evm.TU.AsparagusV1_03.916.V1.1, evm.TU.AsparagusV1_03.925.V1.1, evm.TU.AsparagusV1_03.935.V1.1, evm.TU.AsparagusV1_03.947.V1.1, evm.TU.AsparagusV1_03.956.V1.1, evm.TU.AsparagusV1_03.995.V1.1, evm.TU.AsparagusV1_03.996.V1.1, evm.TU.AsparagusV1_04.100.V1.1, evm.TU.AsparagusV1_04.1009.V1.1,
evm.TU.AsparagusV1_04.1016.V1.1, evm.TU.AsparagusV1_04.1061.V1.1, evm.TU.AsparagusV1_04.1072.V1.1, evm.TU.AsparagusV1_04.1098.V1.1, evm.TU.AsparagusV1_04.1146.V1.1, evm.TU.AsparagusV1_04.1182.V1.1, evm.TU.AsparagusV1_04.1195.V1.1, evm.TU.AsparagusV1_04.12.V1.1, evm.TU.AsparagusV1_04.1218.V1.1, evm.TU.AsparagusV1_04.1219.V1.1, evm.TU.AsparagusV1_04.1229.V1.1, evm.TU.AsparagusV1_04.1238.V1.1, evm.TU.AsparagusV1_04.1251.V1.1, evm.TU.AsparagusV1_04.1255.V1.1, evm.TU.AsparagusV1_04.1300.V1.1, evm.TU.AsparagusV1_04.1379.V1.1, evm.TU.AsparagusV1_04.1388.V1.1, evm.TU.AsparagusV1_04.1397.V1.1, evm.TU.AsparagusV1_04.1442.V1.1, evm.TU.AsparagusV1_04.1468.V1.1, evm.TU.AsparagusV1_04.147.V1.1, evm.TU.AsparagusV1_04.148.V1.1, evm.TU.AsparagusV1_04.1519.V1.1, evm.TU.AsparagusV1_04.1557.V1.1, evm.TU.AsparagusV1_04.1653.V1.1,
evm.TU.AsparagusV1_04.166.V1.1, evm.TU.AsparagusV1_04.1684.V1.1, evm.TU.AsparagusV1_04.1696.V1.1, evm.TU.AsparagusV1_04.1698.V1.1, evm.TU.AsparagusV1_04.1704.V1.1, evm.TU.AsparagusV1_04.1728.V1.1, evm.TU.AsparagusV1_04.1729.V1.1, evm.TU.AsparagusV1_04.1746.V1.1, evm.TU.AsparagusV1_04.1797.V1.1, evm.TU.AsparagusV1_04.1803.V1.1, evm.TU.AsparagusV1_04.181.V1.1, evm.TU.AsparagusV1_04.1813.V1.1, evm.TU.AsparagusV1_04.1815.V1.1, evm.TU.AsparagusV1_04.1869.V1.1, evm.TU.AsparagusV1_04.1921.V1.1, evm.TU.AsparagusV1_04.1932.V1.1, evm.TU.AsparagusV1_04.2008.V1.1, evm.TU.AsparagusV1_04.2012.V1.1, evm.TU.AsparagusV1_04.209.V1.1, evm.TU.AsparagusV1_04.2096.V1.1, evm.TU.AsparagusV1_04.21.V1.1, evm.TU.AsparagusV1_04.2318.V1.1, evm.TU.AsparagusV1_04.239.V1.1, evm.TU.AsparagusV1_04.2406.V1.1, evm.TU.AsparagusV1_04.2414.V1.1,
evm.TU.AsparagusV1_04.2423.V1.1, evm.TU.AsparagusV1_04.2475.V1.1, evm.TU.AsparagusV1_04.2566.V1.1, evm.TU.AsparagusV1_04.2614.V1.1, evm.TU.AsparagusV1_04.2615.V1.1, evm.TU.AsparagusV1_04.2650.V1.1, evm.TU.AsparagusV1_04.2652.V1.1, evm.TU.AsparagusV1_04.2708.V1.1, evm.TU.AsparagusV1_04.2732.V1.1, evm.TU.AsparagusV1_04.2734.V1.1, evm.TU.AsparagusV1_04.2756.V1.1, evm.TU.AsparagusV1_04.2757.V1.1, evm.TU.AsparagusV1_04.2873.V1.1, evm.TU.AsparagusV1_04.2874.V1.1, evm.TU.AsparagusV1_04.2912.V1.1, evm.TU.AsparagusV1_04.2918.V1.1, evm.TU.AsparagusV1_04.2928.V1.1, evm.TU.AsparagusV1_04.2986.V1.1, evm.TU.AsparagusV1_04.2990.V1.1, evm.TU.AsparagusV1_04.3042.V1.1, evm.TU.AsparagusV1_04.3098.V1.1, evm.TU.AsparagusV1_04.3157.V1.1, evm.TU.AsparagusV1_04.3173.V1.1, evm.TU.AsparagusV1_04.32.V1.1, evm.TU.AsparagusV1_04.3217.V1.1,
evm.TU.AsparagusV1_04.3243.V1.1, evm.TU.AsparagusV1_04.3272.V1.1, evm.TU.AsparagusV1_04.3297.V1.1, evm.TU.AsparagusV1_04.3317.V1.1, evm.TU.AsparagusV1_04.3383.V1.1, evm.TU.AsparagusV1_04.3421.V1.1, evm.TU.AsparagusV1_04.3462.V1.1, evm.TU.AsparagusV1_04.3526.V1.1, evm.TU.AsparagusV1_04.354.V1.1, evm.TU.AsparagusV1_04.3547.V1.1, evm.TU.AsparagusV1_04.3551.V1.1, evm.TU.AsparagusV1_04.3554.V1.1, evm.TU.AsparagusV1_04.357.V1.1, evm.TU.AsparagusV1_04.364.V1.1, evm.TU.AsparagusV1_04.370.V1.1, evm.TU.AsparagusV1_04.389.V1.1, evm.TU.AsparagusV1_04.403.V1.1, evm.TU.AsparagusV1_04.405.V1.1, evm.TU.AsparagusV1_04.428.V1.1, evm.TU.AsparagusV1_04.510.V1.1, evm.TU.AsparagusV1_04.516.V1.1, evm.TU.AsparagusV1_04.52.V1.1, evm.TU.AsparagusV1_04.531.V1.1, evm.TU.AsparagusV1_04.550.V1.1, evm.TU.AsparagusV1_04.581.V1.1,
evm.TU.AsparagusV1_04.591.V1.1, evm.TU.AsparagusV1_04.594.V1.1, evm.TU.AsparagusV1_04.624.V1.1, evm.TU.AsparagusV1_04.646.V1.1, evm.TU.AsparagusV1_04.651.V1.1, evm.TU.AsparagusV1_04.674.V1.1, evm.TU.AsparagusV1_04.713.V1.1, evm.TU.AsparagusV1_04.714.V1.1, evm.TU.AsparagusV1_04.723.V1.1, evm.TU.AsparagusV1_04.724.V1.1, evm.TU.AsparagusV1_04.758.V1.1, evm.TU.AsparagusV1_04.76.V1.1, evm.TU.AsparagusV1_04.855.V1.1, evm.TU.AsparagusV1_04.885.V1.1, evm.TU.AsparagusV1_04.888.V1.1, evm.TU.AsparagusV1_04.907.V1.1, evm.TU.AsparagusV1_04.928.V1.1, evm.TU.AsparagusV1_04.930.V1.1, evm.TU.AsparagusV1_04.938.V1.1, evm.TU.AsparagusV1_04.942.V1.1, evm.TU.AsparagusV1_04.945.V1.1, evm.TU.AsparagusV1_04.970.V1.1, evm.TU.AsparagusV1_04.980.V1.1, evm.TU.AsparagusV1_04.991.V1.1, evm.TU.AsparagusV1_05.1009.V1.1
